Arginine and proline metabolism - Bacillus cereus biovar anthracis CI
KEGG pathway bal00330
Organism: Bacillus cereus biovar anthracis CI (Prokaryotes > Bacteria > Bacilli > Bacillus)
Derived from the reference map by orthology, which does not show that the pathway is active here.
Class: Metabolism > Amino acid metabolism

Polyamine biosynthesis, arginine => agmatine => putrescine => spermidine (module M00133, complete in this genome)
1) L-Arginine => Agmatine. L-Arginine <=> Agmatine + CO2 (R00566, EC 4.1.1.19). Catalysed by arginine decarboxylase: cad2 (BACI_c39190).
2) Agmatine => Putrescine. Agmatine + H2O <=> Putrescine + Urea (R01157, EC 3.5.3.11). Catalysed by agmatinase: speB (BACI_c53640).
3) New starting compound: S-Adenosyl-L-methionine => S-Adenosylmethioninamine. S-Adenosyl-L-methionine + H+ <=> S-Adenosylmethioninamine + CO2 (R00178, EC 4.1.1.50). Catalysed by S-adenosylmethionine decarboxylase: speD1 (BACI_c45750), speD2 (BACI_c51980).
4) S-Adenosylmethioninamine + Putrescine => Spermidine. S-Adenosylmethioninamine + Putrescine <=> 5'-Methylthioadenosine + Spermidine (R01920, EC 2.5.1.16). Catalysed by spermidine synthase: speE1 (BACI_c51970), speE2 (BACI_c53650).

Proline metabolism (module M00972, complete in this genome)
1) L-Ornithine <=> L-Glutamate 5-semialdehyde. L-Ornithine + 2-Oxoglutarate <=> L-Glutamate 5-semialdehyde + L-Glutamate (R00667, EC 2.6.1.13). Catalysed by ornithine--oxo-acid transaminase: rocD (BACI_c11850).
2) L-Glutamate 5-semialdehyde <=> (S)-1-Pyrroline-5-carboxylate. L-Glutamate 5-semialdehyde <=> (S)-1-Pyrroline-5-carboxylate + H2O (R03314). Non-enzymatic.
3) (S)-1-Pyrroline-5-carboxylate <=> L-Proline. L-Proline + NAD+ <=> (S)-1-Pyrroline-5-carboxylate + NADH + H+ (R01248, EC 1.5.1.2). Catalysed by pyrroline-5-carboxylate reductase: proC1 (BACI_c02370), proC2 (BACI_c29490), proC3 (BACI_c30840), proC4 (BACI_c41070). Alternatively: L-Proline + NADP+ <=> (S)-1-Pyrroline-5-carboxylate + NADPH + H+ (R01251, EC 1.5.1.2). Catalysed by pyrroline-5-carboxylate reductase: proC1, proC2, proC3, proC4.
4) L-Proline => (S)-1-Pyrroline-5-carboxylate. L-Proline + Quinone <=> (S)-1-Pyrroline-5-carboxylate + Hydroquinone (R01253, EC 1.5.5.2). Catalysed by proline dehydrogenase: putA (BACI_c50190).

Proline biosynthesis, glutamate => proline (module M00015, complete in this genome)
1) L-Glutamate => L-Glutamyl 5-phosphate. ATP + L-Glutamate <=> ADP + L-Glutamyl 5-phosphate (R00239, EC 2.7.2.11). Catalysed by glutamate 5-kinase: proB (BACI_c29470).
2) L-Glutamyl 5-phosphate => L-Glutamate 5-semialdehyde. L-Glutamate 5-semialdehyde + Orthophosphate + NADP+ <=> L-Glutamyl 5-phosphate + NADPH + H+ (R03313, EC 1.2.1.41). Catalysed by glutamate-5-semialdehyde dehydrogenase: proA (BACI_c29460).
3) L-Glutamate 5-semialdehyde <=> (S)-1-Pyrroline-5-carboxylate. L-Glutamate 5-semialdehyde <=> (S)-1-Pyrroline-5-carboxylate + H2O (R03314). Non-enzymatic.
4) (S)-1-Pyrroline-5-carboxylate <=> L-Proline. Reaction R01251 (proC1, proC2, proC3, proC4), as in step 3 of module M00972.

GABA biosynthesis, eukaryotes, putrescine => GABA (module M00135, complete in this genome)
1) Putrescine => N-Acetylputrescine. Reaction R01156. No gene is listed for this step.
2) N-Acetylputrescine => N4-Acetylaminobutanal. N-Acetylputrescine + H2O + Oxygen <=> N4-Acetylaminobutanal + Ammonia + Hydrogen peroxide (R04025, EC 1.4.3.4). Catalysed by monoamine oxidase: BACI_c19070, BACI_c19910.
3) N4-Acetylaminobutanal => 4-Acetamidobutanoate. N4-Acetylaminobutanal + NAD+ + H2O <=> 4-Acetamidobutanoate + NADH + H+ (R05050, EC 1.2.1.3). Catalysed by aldehyde dehydrogenase (NAD+): BACI_c13180, aldA (BACI_c27950), dhaS (BACI_c34980).
4) 4-Acetamidobutanoate => 4-Aminobutanoate. Reaction R01987. No gene is listed for this step.

Further reactions
- L-Glutamate 5-semialdehyde => L-Glutamate. L-Glutamate 5-semialdehyde + NADP+ + H2O <=> L-Glutamate + NADPH + H+ (R13148, EC 1.2.1.88). Catalysed by 1-pyrroline-5-carboxylate dehydrogenase: rocA (BACI_c03530).
- L-Arginine => L-Ornithine. L-Arginine + H2O <=> L-Ornithine + Urea (R00551, EC 3.5.3.1). Catalysed by arginase: rocF (BACI_c01930).
- N(omega)-Hydroxyarginine => Nitric oxide. 2 N(omega)-Hydroxyarginine + Reduced flavodoxin + 2 Oxygen <=> 2 L-Citrulline + 2 Nitric oxide + Oxidized flavodoxin + 2 H2O (R11713, EC 1.14.14.47). Catalysed by nitric-oxide synthase, bacterial: nos (BACI_c54380).
- 4-Guanidinobutanamide => 4-Guanidinobutanoate. 4-Guanidinobutanamide + H2O <=> 4-Guanidinobutanoate + Ammonia (R03180, EC 3.5.1.4). Catalysed by amidase: gatA2 (BACI_c19040), gatA3 (BACI_c20330), BACI_c25730.
- L-Arginine => N(omega)-Hydroxyarginine. 2 L-Arginine + 2 Reduced flavodoxin + 2 Oxygen <=> 2 N(omega)-Hydroxyarginine + 2 Oxidized flavodoxin + 2 H2O (R11712, EC 1.14.14.47). Catalysed by nitric-oxide synthase, bacterial: nos.
- 4-Aminobutyraldehyde => 4-Aminobutanoate. 4-Aminobutyraldehyde + NADP+ + H2O <=> 4-Aminobutanoate + NADPH + H+ (R01986, EC 1.2.1.3). Catalysed by aldehyde dehydrogenase (NAD+): BACI_c13180, aldA, dhaS.
- 4-Aminobutyraldehyde => 4-Aminobutanoate. 4-Aminobutyraldehyde + NAD+ + H2O <=> 4-Aminobutanoate + NADH + H+ (R02549, EC 1.2.1.3). Catalysed by aldehyde dehydrogenase (NAD+): BACI_c13180, aldA, dhaS.
- Putrescine => N-Acetylputrescine. Acetyl-CoA + Putrescine <=> CoA + N-Acetylputrescine (R01154, EC 2.3.1.57). Catalysed by diamine N-acetyltransferase: bltD (BACI_c19950), BACI_c26470, speG (BACI_c50900).
- L-Glutamate 5-semialdehyde => L-Glutamate. L-Glutamate 5-semialdehyde + NAD+ + H2O <=> L-Glutamate + NADH + H+ (R00245, EC 1.2.1.88). Catalysed by 1-pyrroline-5-carboxylate dehydrogenase: rocA.
- (S)-1-Pyrroline-5-carboxylate => L-Glutamate. (S)-1-Pyrroline-5-carboxylate + NAD+ + 2 H2O <=> L-Glutamate + NADH + H+ (R00707, EC 1.2.1.88). Catalysed by 1-pyrroline-5-carboxylate dehydrogenase: rocA.
- L-Proline => Hydroxyproline. L-Proline + 2-Oxoglutarate + Oxygen <=> Hydroxyproline + Succinate + CO2 (R01252, EC 1.14.11.2). Catalysed by prolyl 4-hydroxylase: BACI_c42010.
- L-1-Pyrroline-3-hydroxy-5-carboxylate => Hydroxyproline. Hydroxyproline + NAD+ <=> L-1-Pyrroline-3-hydroxy-5-carboxylate + NADH + H+ (R03291, EC 1.5.1.2). Catalysed by pyrroline-5-carboxylate reductase: proC1, proC2, proC3, proC4.
- L-1-Pyrroline-3-hydroxy-5-carboxylate => Hydroxyproline. Hydroxyproline + NADP+ <=> L-1-Pyrroline-3-hydroxy-5-carboxylate + NADPH + H+ (R03293, EC 1.5.1.2). Catalysed by pyrroline-5-carboxylate reductase: proC1, proC2, proC3, proC4.
- L-4-Hydroxyglutamate semialdehyde => L-erythro-4-Hydroxyglutamate. L-erythro-4-Hydroxyglutamate + NADH + H+ <=> L-4-Hydroxyglutamate semialdehyde + NAD+ + H2O (R05051, EC 1.2.1.88). Catalysed by 1-pyrroline-5-carboxylate dehydrogenase: rocA.
- L-erythro-4-Hydroxyglutamate => (4R)-4-Hydroxy-2-oxoglutarate. L-erythro-4-Hydroxyglutamate + 2-Oxoglutarate <=> (4R)-4-Hydroxy-2-oxoglutarate + L-Glutamate (R05052, EC 2.6.1.1). Catalysed by aspartate aminotransferase: aspB1 (BACI_c15880).
- L-erythro-4-Hydroxyglutamate => (4R)-4-Hydroxy-2-oxoglutarate. D-Aspartate + (4R)-4-Hydroxy-2-oxoglutarate <=> Oxaloacetate + L-erythro-4-Hydroxyglutamate (R05053, EC 2.6.1.21). Catalysed by D-alanine transaminase: daaA (BACI_c22110), dat (BACI_c52240).
- L-1-Pyrroline-3-hydroxy-5-carboxylate => L-erythro-4-Hydroxyglutamate. L-1-Pyrroline-3-hydroxy-5-carboxylate + NAD+ + 2 H2O <=> L-erythro-4-Hydroxyglutamate + NADH + H+ (R04444, EC 1.2.1.88). Catalysed by 1-pyrroline-5-carboxylate dehydrogenase: rocA.
- L-1-Pyrroline-3-hydroxy-5-carboxylate => L-erythro-4-Hydroxyglutamate. L-1-Pyrroline-3-hydroxy-5-carboxylate + NADP+ + 2 H2O <=> L-erythro-4-Hydroxyglutamate + NADPH + H+ (R04445, EC 1.2.1.88). Catalysed by 1-pyrroline-5-carboxylate dehydrogenase: rocA.
- L-Proline <=> D-Proline (R01255, EC 5.1.1.4). Catalysed by proline racemase: BACI_c09400, BACI_c27990.
- Peptide => L-Proline. Peptide + H2O <=> L-Proline + Peptide (R00135, EC 3.4.11.5). Catalysed by proline iminopeptidase: pip (BACI_c21740), BACI_c46650.

Compounds on the reference map, across all species
Peptide; S-Adenosyl-L-methionine; Pyruvate; L-Glutamate; Glyoxylate; L-Arginine; L-Ornithine; Urea; Putrescine; L-Proline; Agmatine; Sarcosine; p-Coumaroyl-CoA; Creatine; Spermidine; 4-Aminobutanoate; Feruloyl-CoA; 5-Aminopentanoate; N-Carbamoylputrescine; L-Aspartate 4-semialdehyde; Nitric oxide; 4-Aminobutyraldehyde; Guanidinoacetate; Spermine; D-Proline; Creatinine; Homocarnosine; 1,3-Diaminopropane; 4-Guanidinobutanoate; N-Carbamoylsarcosine; 5-Amino-2-oxopentanoic acid; S-Adenosylmethioninamine; Hydroxyproline; L-Glutamate 5-semialdehyde; N-Acetyl-L-glutamate 5-semialdehyde; Nopaline; Phosphocreatine; N-Methylhydantoin; 4-Guanidinobutanal; N-Acetylputrescine; 4-Acetamidobutanoate; 4-Guanidinobutanamide; Phosphoguanidinoacetate; L-Glutamyl 5-phosphate; N2-Succinyl-L-arginine; Norspermidine; N2-Succinyl-L-ornithine; 1-Pyrroline-2-carboxylate; 5-Guanidino-2-oxopentanoate; (S)-1-Pyrroline-5-carboxylate; Octopine; L-1-Pyrroline-3-hydroxy-5-carboxylate; trans-3-Hydroxy-L-proline; N-Succinyl-L-glutamate; N-Succinyl-L-glutamate 5-semialdehyde; N(omega)-Hydroxyarginine; N4-Acetylaminobutanal; L-4-Hydroxyglutamate semialdehyde; L-Arginine phosphate; (4R)-4-Hydroxy-2-oxoglutarate; L-erythro-4-Hydroxyglutamate; Feruloylputrescine; gamma-L-Glutamylputrescine; gamma-Glutamyl-gamma-aminobutyraldehyde; 4-(L-gamma-Glutamylamino)butanoate; Carboxyspermidine; Carboxynorspermidine; p-Coumaroylputrescine; cis-3-Hydroxy-L-proline; N1-(3-Aminopropyl)agmatine; N1-[(S)-3-amino-3-carboxypropyl]agmatine

Modules complete in this genome
- Polyamine biosynthesis, arginine => agmatine => putrescine => spermidine (M00133)
- GABA biosynthesis, eukaryotes, putrescine => GABA (M00135)
- Proline biosynthesis, glutamate => proline (M00015)
- Proline degradation, proline => glutamate (M00970)
- Proline metabolism (M00972)

Related pathways
- Citrate cycle (TCA cycle); Arginine biosynthesis; Alanine, aspartate and glutamate metabolism; Glycine, serine and threonine metabolism; Cysteine and methionine metabolism; Lysine degradation; beta-Alanine metabolism; D-Amino acid metabolism; Glutathione metabolism; Glyoxylate and dicarboxylate metabolism; Butanoate metabolism; Pantothenate and CoA biosynthesis
